DTTP biosynthesis in Anaerotignum neopropionicum

Class: Pyrimidine metabolism. Proteins placed by automatic annotation (unreviewed entries).

Member: thymidylate synthase (EC 2.1.1.45). Genes: thyA1 (CLNEO_00690, A0A136WHP9)
  dUMP + (6R)-5,10-methylene-5,6,7,8-tetrahydrofolate = 7,8-dihydrofolate + dTMP [RHEA:12104]
